Pathway: Monobactam biosynthesis - Candidatus Thiothrix sulfatifontis
KEGG pathway tsj00261
Organism: Candidatus Thiothrix sulfatifontis (Prokaryotes > Bacteria > other Gammaproteobacteria > Thiothrix)
Projected from a reference pathway through KEGG orthologs, so not all of it need apply to this organism.
Only part of this genome's gene assignments is listed here.
Class: Metabolism > Biosynthesis of other secondary metabolites

Reactions
- Sulfate => Adenylyl sulfate. ATP + Sulfate <=> Diphosphate + Adenylyl sulfate (R00529, EC 2.7.7.4). Catalysed by sulfate adenylyltransferase: sat (L3K52_04570).
- Pyruvate + L-Aspartate 4-semialdehyde => (2S,4S)-4-Hydroxy-2,3,4,5-tetrahydrodipicolinate. L-Aspartate 4-semialdehyde + Pyruvate <=> (2S,4S)-4-Hydroxy-2,3,4,5-tetrahydrodipicolinate + H2O (R10147, EC 4.3.3.7). Catalysed by 4-hydroxy-tetrahydrodipicolinate synthase: dapA (L3K52_00015).
- (2S,4S)-4-Hydroxy-2,3,4,5-tetrahydrodipicolinate => 2,3,4,5-Tetrahydrodipicolinate. 2,3,4,5-Tetrahydrodipicolinate + NAD+ + H2O <=> (2S,4S)-4-Hydroxy-2,3,4,5-tetrahydrodipicolinate + NADH + H+ (R04198, EC 1.17.1.8). Catalysed by 4-hydroxy-tetrahydrodipicolinate reductase: dapB (L3K52_10155).
- (2S,4S)-4-Hydroxy-2,3,4,5-tetrahydrodipicolinate => 2,3,4,5-Tetrahydrodipicolinate. 2,3,4,5-Tetrahydrodipicolinate + NADP+ + H2O <=> (2S,4S)-4-Hydroxy-2,3,4,5-tetrahydrodipicolinate + NADPH + H+ (R04199, EC 1.17.1.8). Catalysed by 4-hydroxy-tetrahydrodipicolinate reductase: dapB.

Other genes on the map
- asd (L3K52_03630): aspartate-semialdehyde dehydrogenase [K00133; EC 1.2.1.11]
